Organism: Zoysia japonica ssp. nagirizaki
Source: MapMan bin assignment (PLAZA 5.0)

Genes assigned to this bin (1):
- Zjn_sc00006.1.g07440.1.cf.mkhc

MapMan bin: Protein modification > lipidation > glycophosphatidylinositol (GPI) anchor addition > GPI pre-assembly > mannosyltransferase-II (PIG-V)
Identifier: 18.3.4.1.4
Parent bin: Protein modification > lipidation > glycophosphatidylinositol (GPI) anchor addition > GPI pre-assembly
